# C5-Branched dibasic acid metabolism - Caenibius sp. WL
KEGG pathway caen00660
Organism: Caenibius sp. WL (Prokaryotes > Bacteria > Alphaproteobacteria > Caenibius)
Derived from the reference map by orthology, which does not show that the pathway is active here.
Only part of this genome's gene assignments is listed here.
Class: Metabolism > Carbohydrate metabolism

Isoleucine biosynthesis, pyruvate => 2-oxobutanoate (module M00535, partly present):
1. Pyruvate => (R)-2-Methylmalate. Reaction R07399.
2. (R)-2-Methylmalate <=> 2-Methylmaleate. (R)-2-Methylmalate <=> 2-Methylmaleate + H2O (R03896, EC 4.2.1.35). Catalysed by 3-isopropylmalate/(R)-2-methylmalate dehydratase large subunit: leuC (K5X80_14000); 3-isopropylmalate/(R)-2-methylmalate dehydratase small subunit: leuD (K5X80_14010).
3. 2-Methylmaleate <=> D-erythro-3-Methylmalate. 2-Methylmaleate + H2O <=> D-erythro-3-Methylmalate (R03898, EC 4.2.1.35). Catalysed by 3-isopropylmalate/(R)-2-methylmalate dehydratase large subunit: leuC; 3-isopropylmalate/(R)-2-methylmalate dehydratase small subunit: leuD.
4. D-erythro-3-Methylmalate <=> 2-Oxobutanoate. 2-Oxobutanoate + CO2 + NADH + H+ <=> D-erythro-3-Methylmalate + NAD+ (R00994, EC 1.1.1.85). Catalysed by 3-isopropylmalate dehydrogenase: leuB (K5X80_08070).

Further reactions:
Pyruvate => (S)-2-Acetolactate. (S)-2-Acetolactate + CO2 <=> 2 Pyruvate (R00226, EC 2.2.1.6). Catalysed by acetolactate synthase I/II/III large subunit: K5X80_06995, K5X80_10910; acetolactate synthase I/III small subunit: ilvN (K5X80_10915).
Itaconate <=> Itaconyl-CoA. ATP + Itaconate + CoA <=> ADP + Orthophosphate + Itaconyl-CoA (R02404, EC 6.2.1.5). Catalysed by succinyl-CoA synthetase alpha subunit: sucD (K5X80_08310); succinyl-CoA synthetase beta subunit: sucC (K5X80_01965).
